Organism: Cellulomonas triticagri. Proteins placed by automatic annotation (unreviewed entries).

Member: glucose-1-phosphate adenylyltransferase (EC 2.7.7.27). Genes: glgC (EBM89_03350, A0A3M2JKK7)
  alpha-D-glucose 1-phosphate + ATP + H(+) = ADP-alpha-D-glucose + diphosphate [RHEA:12120]
Member: maltokinase (EC 2.7.1.175). Genes: EBM89_16520 (A0A3M2IT34)
  D-maltose + ATP = alpha-maltose 1-phosphate + ADP + H(+) [RHEA:31915]
Other members. Genes: glgB (EBM89_19875, A0A3M2IQ72)

Pathway: glycogen biosynthesis (glycan biosynthesis) in Cellulomonas triticagri.
